TRNA-queuosine biosynthesis in Vibrio comitans NBRC 102076

Class: tRNA modification. Proteins placed by automatic annotation (unreviewed entries).

Member: preQ1 synthase (EC 1.7.1.13). Genes: queF (VCO01S_07510, A0A4Y3IKW2)
  7-aminomethyl-7-carbaguanine + 2 NADP(+) = 7-cyano-7-carbaguanine + 2 NADPH + 3 H(+) [RHEA:13409]
Member: tRNA-guanosine(34) preQ1 transglycosylase (EC 2.4.2.29). Genes: tgt (VCO01S_14660, A0A4Y3IL78)
  7-aminomethyl-7-carbaguanine + guanosine(34) in tRNA = 7-aminomethyl-7-carbaguanosine(34) in tRNA + guanine [RHEA:24104]
Member: S-adenosylmethionine:tRNA ribosyltransferase-isomerase (EC 2.4.99.17). Genes: queA (VCO01S_14670, A0A4Y3IN72)
  7-aminomethyl-7-carbaguanosine(34) in tRNA + S-adenosyl-L-methionine = epoxyqueuosine(34) in tRNA + adenine + L-methionine + 2 H(+) [RHEA:32155]
Member: epoxyqueuosine reductase (EC 1.17.99.6). Genes: queG (VCO01S_38150, A0A4Y3IU27)
  epoxyqueuosine(34) in tRNA + AH2 = queuosine(34) in tRNA + A + H2O [RHEA:32159]
